Gut microbiome atlas model msp_0489: genome-scale metabolic model of unclassified Blautia (metagenomic species pangenome msp_0489)
An automatically built model of a metagenomic species pangenome from the Human Gut Microbiome Atlas. It has no gene rules.

The model has 1636 reactions, 1551 metabolites and 0 genes. Metabolites by compartment: cytosol 1399, boundary 151, extracellularC 1.
The model file names no subsystems; reactions are grouped by the subsystem or pathway that their identifiers have in BiGG, VMH, KEGG or MetaCyc, so a group may be only a fragment of its pathway.

Subsystems (reactions, genes):
- Reactions with no subsystem: 453, 0
- Transport: 162, 0
- Exchange and demand reactions: 142, 0
- Purine metabolism: 72, 0
- Pyrimidine metabolism: 46, 0
- Porphyrin and chlorophyll metabolism: 43, 0
- Fatty acid biosynthesis: 37, 0
- Cysteine and methionine metabolism: 25, 0
- Arginine and proline metabolism: 25, 0
- Galactose metabolism: 24, 0
- Glycine, serine and threonine metabolism: 22, 0
- Glycolysis / Gluconeogenesis: 19, 0
- Nicotinate and nicotinamide metabolism: 19, 0
- Phenylalanine, tyrosine and tryptophan biosynthesis: 18, 0
- Aminoacyl-tRNA biosynthesis: 18, 0
- Lysine biosynthesis: 17, 0
- Glycerophospholipid metabolism: 17, 0
- Amino sugar and nucleotide sugar metabolism: 16, 0
- One carbon pool by folate: 16, 0
- Terpenoid backbone biosynthesis: 16, 0
- Alanine, aspartate and glutamate metabolism: 15, 0
- Folate biosynthesis: 15, 0
- Fructose and mannose metabolism: 15, 0
- Starch and sucrose metabolism: 14, 0
- Pentose and glucuronate interconversions: 14, 0
- Pentose phosphate pathway: 14, 0
- Propanoate metabolism: 13, 0
- Valine, leucine and isoleucine biosynthesis: 13, 0
- Pantothenate and CoA biosynthesis: 12, 0
- Pyruvate metabolism: 12, 0
- Ubiquinone and other terpenoid-quinone biosynthesis: 12, 0
- Histidine metabolism: 12, 0
- Riboflavin metabolism: 11, 0
- Glycerolipid metabolism: 11, 0
- Glyoxylate and dicarboxylate metabolism: 10, 0
- Thiamine metabolism: 10, 0
- Drug metabolism - other enzymes: 10, 0
- Citrate cycle (TCA cycle): 9, 0
- Butanoate metabolism: 9, 0
- Peptidoglycan biosynthesis: 9, 0
- Phenylalanine metabolism: 8, 0
- Tryptophan metabolism: 8, 0
- Methane metabolism: 7, 0
- Streptomycin biosynthesis: 7, 0
- Vitamin B6 metabolism: 6, 0
- Sulfur metabolism: 6, 0
- Chloroalkane and chloroalkene degradation: 6, 0
- Biosynthesis of unsaturated fatty acids: 6, 0
- Glutathione metabolism: 5, 0
- beta-Alanine metabolism: 5, 0
- Biotin metabolism: 5, 0
- Valine, leucine and isoleucine degradation: 5, 0
- Sphingolipid metabolism: 5, 0
- Ascorbate and aldarate metabolism: 5, 0
- Selenocompound metabolism: 5, 0
- Nitrogen metabolism: 4, 0
- Lysine degradation: 4, 0
- Primary bile acid biosynthesis: 4, 0
- Taurine and hypotaurine metabolism: 3, 0
- D-Glutamine and D-glutamate metabolism: 3, 0
- Synthesis and degradation of ketone bodies: 3, 0
- Inositol phosphate metabolism: 3, 0
- Tyrosine metabolism: 3, 0
- Lipopolysaccharide biosynthesis: 3, 0
- Nitrotoluene degradation: 3, 0
- D-Alanine metabolism: 2, 0
- Carbon fixation in photosynthetic organisms: 2, 0
- Aminobenzoate degradation: 2, 0
- L-idonate degradation: 2, 0
- Cyanoamino acid metabolism: 2, 0
- Butirosin and neomycin biosynthesis: 2, 0
- Naphthalene degradation: 2, 0
- adenosylcobalamin biosynthesis II (aerobic): 2, 0
- Fatty Acid Degradation: 2, 0
- (aminomethyl)phosphonate degradation: 1, 0
- superoxide radicals degradation: 1, 0
- glucose and glucose-1-phosphate degradation: 1, 0
- superpathway of chorismate metabolism: 1, 0
- S-methyl-5-thio-alpha-D-ribose 1-phosphate degradation II: 1, 0
- beta-alanine biosynthesis II: 1, 0
- Fatty acid elongation: 1, 0
- succinoglycan biosynthesis: 1, 0
- D-arabinose degradation II: 1, 0
- 4-hydroxyphenylacetate degradation: 1, 0
- sedoheptulose bisphosphate bypass: 1, 0
- C5-Branched dibasic acid metabolism: 1, 0
- L-lysine biosynthesis I: 1, 0
- methylglyoxal degradation VI: 1, 0
- Benzoate degradation: 1, 0
- superpathway of seleno-compound metabolism: 1, 0
- arachidonate metabolites biosynthesis: 1, 0
- enterobacterial common antigen biosynthesis: 1, 0
- lactose degradation II: 1, 0
- galactitol degradation: 1, 0
- Caprolactam degradation: 1, 0
- Chlorocyclohexane and chlorobenzene degradation: 1, 0
- Limonene and pinene degradation: 1, 0
- Phenylpropanoid biosynthesis: 1, 0
- Biosynthesis of ansamycins: 1, 0
- Metabolism of xenobiotics by cytochrome P450: 1, 0
- colanic acid building blocks biosynthesis: 1, 0
- glycine betaine biosynthesis IV (from glycine): 1, 0
- long-chain fatty acid activation: 1, 0
- hydrogen oxidation II (aerobic, NAD): 1, 0
- N-Glycan biosynthesis: 1, 0
- S-adenosyl-L-methionine cycle I: 1, 0
- Ether lipid metabolism: 1, 0
- Glycosphingolipid biosynthesis - ganglio series: 1, 0
- Penicillin and cephalosporin biosynthesis: 1, 0
- hydrogen oxidation III (anaerobic, NADP): 1, 0
- UREA CYCLE: 1, 0
- vancomycin resistance I: 1, 0
- superpathway of fatty acid biosynthesis II (plant): 1, 0
- superpathway of branched chain amino acid biosynthesis: 1, 0
- spermine and spermidine degradation I: 1, 0
- superpathway of phospholipid biosynthesis I (bacteria): 1, 0
- fructoselysine and psicoselysine degradation: 1, 0
- Arachidonic acid metabolism: 1, 0
- Phosphonate and phosphinate metabolism: 1, 0
- sulfide oxidation III (persulfide dioxygenase): 1, 0
- ketogluconate metabolism: 1, 0
- ATP biosynthesis: 1, 0
- L-leucine degradation I: 1, 0

Biomass reaction Biomass_Bacteria: 54.613 H2O + 59.98 ATP + 0.001787 NAD + 4.5e-05 NADH + 0.000335 NADPH + 0.000112 NADP + 0.000168 CoA + 0.01128 NH3 + 0.000223 FAD + 0.000223 Pyridoxal phosphate + 0.000223 S-Adenosyl-L-methionine + 0.000279 Acetyl-CoA + 0.2557 L-Glutamate + 0.000223 Heme + 0.003008 Mn2+ + 0.5953 Glycine + 0.003008 Zn2+ + 0.4991 L-Alanine + 0.2091 GTP + 0.3334 L-Lysine + 0.2342 L-Aspartate + 0.000223 GSH + 0.00376 Sulfate + 0.2874 L-Arginine + 0.1298 CTP + 0.2557 L-Glutamine + 0.2097 L-Serine + 0.000223 TPP + 0.003008 Cu2+ + 0.1493 L-Methionine + 0.1401 UTP + 0.004512 Ca2+ + 0.05523 L-Tryptophan + 0.18 L-Phenylalanine + 0.134 L-Tyrosine + 3.1e-05 Malonyl-CoA + 9.8e-05 Succinyl-CoA + 0.08899 L-Cysteine + 0.000223 Tetrahydrofolate + 0.004512 Cl- + 0.4378 L-Leucine + 0.02481 dATP + 0.03327 Putrescine + 0.0921 L-Histidine + 0.000223 5-10-Methylenetetrahydrofolate + 0.2148 L-Proline + 0.2342 L-Asparagine + 0.003008 Co2+ + 0.4119 L-Valine + 0.2465 L-Threonine + 0.000223 10-Formyltetrahydrofolate + 0.000223 Chorismate + 0.000223 Riboflavin + 0.02561 dGTP + 0.007519 Mg + 0.006744 Spermidine + 0.2823 L-Isoleucine + 0.000223 5-Methyltetrahydrofolate + 0.02561 dCTP + 0.02481 TTP + 0.000223 Siroheme + 5.5e-05 Bactoprenyl diphosphate + 0.006767 Fe2+ + 0.006767 fe3 + 0.001345 two linked disacharide tripeptide murein units (uncrosslinked, middle of chain) + 0.000605 two disacharide linked murein units, tripeptide crosslinked tetrapeptide (A2pm->D-ala) (middle of chain) + 0.005381 two linked disacharide tetrapeptide murein units (uncrosslinked, middle of chain) + 0.005448 two disacharide linked murein units, tetrapeptide corsslinked tetrapeptide (A2pm->D-ala) (middle of chain) + 0.000673 three disacharide linked murein units (tetrapeptide crosslinked tetrapeptide (A2pm->D-ala) & tetrapeptide corsslinked tetrapeptide (A2pm->D-ala)) (middle of chain) => 59.81 ADP + 58.8062 Phosphate + 0.7498 PPi + 59.81 H+ + Biomass